A KEGG organism pathway
Organism: Proteiniclasticum sp. QWL-01 (Prokaryotes > Bacteria > Clostridia > Proteiniclasticum)
The steps and any description are KEGG's general ones. This genome's genes are matched to them by orthology.

[Reaction sequence 1]
(1) UDP-N-acetyl-alpha-D-glucosamine => UDP-2-acetamido-2,6-dideoxy-beta-L-arabino-hexos-4-ulose. UDP-N-acetyl-alpha-D-glucosamine <=> UDP-2-acetamido-2,6-dideoxy-beta-L-arabino-hexos-4-ulose + H2O (R09697, EC 4.2.1.115). Catalysed by UDP-N-acetylglucosamine 4,6-dehydratase: P6M73_08120.
(2) UDP-2-acetamido-2,6-dideoxy-beta-L-arabino-hexos-4-ulose <=> UDP-2-acetamido-2,6-dideoxy-beta-L-lyxo-4-hexulose (R12553, EC 1.1.1.367). Catalysed by UDP-2-acetamido-2,6-beta-L-arabino-hexul-4-ose reductase: P6M73_08125.
(3) UDP-2-acetamido-2,6-dideoxy-beta-L-lyxo-4-hexulose => UDP-2-acetamido-2,6-dideoxy-beta-L-talose. UDP-2-acetamido-2,6-dideoxy-beta-L-lyxo-4-hexulose + NADPH + H+ <=> UDP-2-acetamido-2,6-dideoxy-beta-L-talose + NADP+ (R12552, EC 1.1.1.367). Catalysed by UDP-2-acetamido-2,6-beta-L-arabino-hexul-4-ose reductase: P6M73_08125.
(4) UDP-2-acetamido-2,6-dideoxy-beta-L-talose <=> UDP-N-acetyl-beta-L-fucosamine (R10676, EC 5.1.3.28). Catalysed by UDP-N-acetyl-L-fucosamine synthase: wecB (P6M73_08130).

[Reaction sequence 2 (genes listed for only part of it)]
(1) D-Glucose 1-phosphate => dTDP-glucose. dTTP + D-Glucose 1-phosphate <=> Diphosphate + dTDP-glucose (R02328, EC 2.7.7.24). Catalysed by glucose-1-phosphate thymidylyltransferase: rfbA (P6M73_08180).
(2) dTDP-glucose => dTDP-4-oxo-6-deoxy-D-glucose. dTDP-glucose <=> dTDP-4-oxo-6-deoxy-D-glucose + H2O (R06513, EC 4.2.1.46). Catalysed by dTDP-glucose 4,6-dehydratase: rfbB (P6M73_08190).
(3) dTDP-4-oxo-6-deoxy-D-glucose => dTDP-4-dehydro-beta-L-rhamnose. Reaction R06514. No gene is listed for this step.
(4) dTDP-4-dehydro-beta-L-rhamnose => dTDP-L-rhamnose. Reaction R02777. No gene is listed for this step.

[Further reactions]
  UDP-2-acetamido-4-amino-2,4,6-trideoxy-alpha-D-glucose => UDP-2-acetamido-4-(D-alanylamino)-2,4,6-trideoxy-alpha-D-glucopyranose. UDP-2-acetamido-4-amino-2,4,6-trideoxy-alpha-D-glucose + D-Alanine <=> UDP-2-acetamido-4-(D-alanylamino)-2,4,6-trideoxy-alpha-D-glucopyranose + H2O (R12557). Catalysed by UDP-N-acetylbacillosamine alanyltransferase: P6M73_07815.
  UDP-N-acetyl-alpha-D-glucosamine => UDP-N-acetyl-2-amino-2-deoxy-D-glucuronate. UDP-N-acetyl-alpha-D-glucosamine + 2 NAD+ + H2O <=> UDP-N-acetyl-2-amino-2-deoxy-D-glucuronate + 2 NADH + 2 H+ (R00421, EC 1.1.1.136). Catalysed by UDP-N-acetyl-D-glucosamine dehydrogenase: P6M73_11470.
  UDP-N-acetyl-alpha-D-glucosamine <=> UDP-N-acetyl-D-mannosamine (R00420, EC 5.1.3.14). Catalysed by UDP-N-acetylglucosamine 2-epimerase (non-hydrolysing): wecB (P6M73_11445).

[Other genes on the map]
  galE (P6M73_14770): UDP-glucose 4-epimerase GalE [K01784; EC 5.1.3.2]
  galE (P6M73_08240): UDP-glucose 4-epimerase GalE [K01784; EC 5.1.3.2]
  P6M73_11400: NAD-dependent epimerase/dehydratase family protein [K01784; EC 5.1.3.2]

[Compounds on the reference map, across all species]
UDP-glucose; UDP-N-acetyl-alpha-D-glucosamine; UDP-alpha-D-galactose; D-Fructose 6-phosphate; GDP-mannose; D-Glucose 1-phosphate; CMP-N-acetylneuraminate; UDP-glucuronate; UDP-N-acetyl-D-galactosamine; N-Acetylneuraminate; D-Mannose 6-phosphate; GDP-L-fucose; CDP-glucose; UDP-D-galacturonate; D-Mannose 1-phosphate; N-Acetyl-D-mannosamine; dTDP-4-dehydro-beta-L-rhamnose; dTDP-glucose; UDP-N-acetyl-D-mannosamine; CDP-4-dehydro-6-deoxy-D-glucose; GDP-4-dehydro-6-deoxy-D-mannose; CDP-abequose; UDP-L-iduronate; GDP-6-deoxy-D-talose; GDP-6-deoxy-D-mannose; dTDP-6-deoxy-beta-L-talose; dTDP-L-rhamnose; CDP-3,6-dideoxy-D-glucose; CDP-3,6-dideoxy-D-mannose; UDP-alpha-D-galactofuranose; dTDP-4-amino-4,6-dideoxy-D-glucose; CDP-4-dehydro-3,6-dideoxy-D-glucose; dTDP-4-amino-4,6-dideoxy-D-galactose; N-Acetyl-alpha-D-glucosamine 1-phosphate; UDP-N-acetyl-2-amino-2-deoxy-D-glucuronate; UDP-2-acetamido-4-dehydro-2,6-dideoxyglucose; UDP-2-acetamido-4-amino-2,4,6-trideoxy-alpha-D-glucose; dTDP-4-acetamido-4,6-dideoxy-D-glucose; UDP-N-acetyl-D-mannosaminouronate; dTDP-D-fucose; dTDP-4-oxo-6-deoxy-D-glucose; dTDP-3-oxo-6-deoxy-D-glucose; dTDP-3-amino-3,6-dideoxy-D-glucose; UDP-N-acetyl-D-galactosaminuronic acid; CDP-4-dehydro-3,6-dideoxy-D-glucose epimer; CDP-ascarylose; UDP-2,3-diacetamido-2,3-dideoxy-alpha-D-glucuronate; UDP-2,3-diacetamido-2,3-dideoxy-alpha-D-mannuronate; UDP-2-acetamido-2,6-dideoxy-beta-L-arabino-hexos-4-ulose; dTDP-3-amino-3,6-dideoxy-alpha-D-galactopyranose; dTDP-3-dehydro-6-deoxy-alpha-D-galactopyranose; UDP-4-amino-4,6-dideoxy-N-acetyl-beta-L-altrosamine; UDP-2,4-bis(acetamido)-2,4,6-trideoxy-beta-L-altropyranose; 2,4-Bis(acetamido)-2,4,6-trideoxy-beta-L-altropyranose; Pseudaminic acid; CMP-pseudaminic acid; dTDP-3-acetamido-3,6-dideoxy-alpha-D-galactopyranose; UDP-2-acetamido-3-amino-2,3-dideoxy-alpha-D-glucuronate; UDP-2-acetamido-2-deoxy-alpha-D-ribo-hex-3-uluronate; dTDP-4-acetamido-4,6-dideoxy-alpha-D-galactose; GDP-4-dehydro-3,6-dideoxy-alpha-D-mannose; GDP-beta-L-colitose; GDP-4-amino-4,6-dideoxy-alpha-D-mannose; GDP-4-acetamido-4,6-dideoxy-alpha-D-mannose; dTDP-alpha-D-fucofuranose; UDP-2-acetamido-2,6-dideoxy-beta-L-talose; UDP-2-acetamido-2,6-dideoxy-beta-L-lyxo-4-hexulose; UDP-N-acetyl-beta-L-fucosamine; UDP-2-acetamido-2-deoxy-alpha-D-galacturonamide; UDP-2,3-dideoxy-2-acetamido-3-acetamidino-alpha-D-mannuronic acid; UDP-2-acetamido-4-(D-alanylamino)-2,4,6-trideoxy-alpha-D-glucopyranose; UDP-2-acetamido-4-(D-alanylamino)-2,4,6-trideoxy-alpha-D-mannopyranose; 2-Acetamido-4-(D-alanylamino)-2,4,6-trideoxy-D-mannopyranose; 5-N-Acetyl-7-N-(D-alanyl)-legionaminic acid; CMP-5-N-acetyl-7-N-(D-alanyl)-legionaminic acid; UDP-2,4-diacetamido-2,4,6-trideoxy-beta-L-idose; UDP-2,4-diacetamido-2,4,6-trideoxy-beta-L-gulose; 2,4-Diacetamido-2,4,6-trideoxy-beta-L-gulose; 5,7-Diacetamido-3,5,7,9-tetradeoxy-L-glycero-D-galacto-non-2-ulosonic acid; CMP-5,7-diacetamido-3,5,7,9-tetradeoxy-L-glycero-D-galacto-non-2-ulosonic acid; dTDP-3-acetamido-3,6-dideoxy-alpha-D-glucose; UDP-2-acetamido-2,6-dideoxy-beta-L-mannose; UDP-2-acetamido-2,6-dideoxy-beta-L-glucose; UDP-2-acetamido-2,6-dideoxy-alpha-D-galactose; UDP-2-acetamido-2,6-dideoxy-alpha-D-glucose; UDP-2,6-dideoxy-2-acetamidino-beta-L-galactose; UDP-4-amino-4,6-dideoxy-N-acetyl-beta-L-idosamine; GDP-N-formyl-alpha-D-perosamine; UDP-2-acetamido-4-amino-2,4,6-trideoxy-D-galactose; UDP-2-acetamido-2-deoxy-L-altruronic acid

Name of this pathway: O-Antigen nucleotide sugar biosynthesis - Proteiniclasticum sp. QWL-01
KEGG pathway proq00541
Class: Metabolism > Glycan biosynthesis and metabolism

The O-antigen is a repetitive glycan polymer with a repeat unit of two to six sugar residues, and comprises the outermost and immunogenic domain of the lipopolysaccharide (map00540). Most of the sugar residues are derived from nucleotide sugars and the genes for their biosynthesis seem to be well conserved among Gram-negative bacterial species. They include UDP-sugars synthesized from Glc-1P via UDP-Glc or from GlcNAc-1P via UDP-GlcNAc, GDP-sugars synthesized from Fru-6P via GDP-Man, and dTDP-sugars and CDP-sugars synthesized from Glc-1P via dTDP-Glc and CDP-Glc, respectively. CMP-sugars are also synthesized from UDP-GlcNAc. The O-antigen nucleotide sugar biosynthesis genes often form gene clusters with glycosyltransferase genes and other processing genes such as for translocation and polymerization.

[Modules complete in this genome]
  UDP-L-FucNAc biosynthesis, UDP-GlcNAc => UDP-L-FucNAc (M00923)

[Related pathways]
  Amino sugar and nucleotide sugar metabolism
